# augustus_masked-scaffold19545-abinit-gene-0.0 targets (part 2 of 4)

Organism: Castanea mollissima
Source: PlantRegMap

Genes with the motif in their promoter, continued:
g10059, g10060, g10068, g10074, g10110, g10141, g10245, g10303, g10360, g10372, g1038, g10417, g10499, g10518, g10521, g10594, g10602, g10612, g10638, g10644, g10753, g10788, g10850, g10857, g10872,
g10893, g10939, g10944, g10947, g10961, g1097, g10981, g10986, g11057, g11167, g11178, g11186, g11195, g11238, g11244, g11256, g11332, g11388, g11400, g11585, g11614, g1164, g11645, g11691, g11715,
g11717, g11783, g11809, g11830, g11851, g11927, g11928, g11930, g11933, g12034, g1204, g12054, g12063, g12110, g12192, g1222, g12283, g1237, g12386, g12388, g12446, g12521, g12533, g12539, g1260,
g12605, g12609, g1261, g1263, g12638, g12639, g12685, g12808, g12903, g12940, g12946, g12965, g12967, g12978, g12994, g13005, g13010, g1312, g13125, g13200, g13251, g13254, g13319, g13325, g13329,
g13341, g13400, g13408, g13423, g13435, g13460, g13486, g13508, g13569, g13590, g13594, g13595, g13598, g13606, g13656, g13672, g13689, g13698, g13712, g13731, g1378, g13782, g1387, g13876, g13890,
g13950, g13965, g13967, g13993, g14005, g14038, g14041, g14071, g14090, g14115, g14179, g14189, g14221, g14223, g14243, g1427, g14293, g14329, g14338, g14374, g14398, g14399, g144, g14426, g14441,
g14508, g14521, g14549, g14555, g14557, g14567, g1461, g1467, g1468, g14703, g1471, g14770, g14775, g14832, g14839, g14858, g14970, g14975, g14977, g14999, g15007, g15030, g15064, g1507, g15072,
g15161, g15227, g15278, g15282, g15283, g15304, g15309, g15336, g15356, g15387, g15420, g15426, g15480, g15481, g15498, g15514, g15542, g15578, g15580, g15602, g15632, g15715, g15765, g15772, g15802,
g15858, g15867, g1591, g16012, g16035, g1604, g16078, g16128, g16152, g16158, g1616, g16177, g16178, g16255, g16287, g1630, g16341, g16383, g16422, g16425, g16428, g16486, g16542, g16607, g16609,
g16667, g16668, g16712, g16763, g16843, g16850, g16892, g1690, g16908, g16912, g16921, g16932, g17004, g17008, g1701, g17072, g17102, g17123, g17136, g17137, g17140, g17161, g17204, g17210, g17219,
g17248, g17307, g17330, g17335, g17341, g17423, g17469, g17480, g17503, g17504, g17536, g17565, g1766, g17668, g17686, g17699, g177, g17710, g17715, g17724, g1781, g17867, g17872, g17931, g17932,
g1796, g17985, g1801, g18017, g18026, g18055, g18084, g18086, g18106, g18125, g18131, g18233, g18248, g18285, g18316, g18323, g18354, g1838, g18381, g18383, g18420, g18430, g18500, g18536, g18597,
g1861, g18610, g18637, g18638, g18652, g18659, g18664, g18683, g18697, g18704, g18705, g18765, g18799, g18818, g18859, g18868, g18909, g18934, g18936, g18945, g18956, g18989, g18992, g19004, g19015,
g19044, g19081, g19090, g19117, g19173, g19176, g19231, g19260, g19264, g19295, g19325, g19373, g1939, g19392, g19394, g19487, g19513, g19550, g19634, g19635, g19644, g19682, g19704, g19736, g19752,
g19795, g19803, g19810, g19824, g19833, g19838, g1987, g19896, g19912, g19974, g20007, g20118, g20129, g20132, g20169, g2020, g20213, g20227, g20296, g2031, g20318, g20359, g20367, g20410, g20477,
g20479, g20493, g20494, g2052, g20523, g2055, g20570, g2059, g20655, g20657, g20669, g20697, g20699, g20726, g20734, g20752, g20772, g20798, g20811, g20841, g20884, g2090, g20904, g20905, g20970,
g21013, g21028, g21033, g21045, g21047, g21071, g21084, g21218, g21239, g21284, g21327, g21328, g21361, g21396, g21397, g21398, g21416, g21434, g21440, g21483, g21526, g21570, g21588, g21592, g21600,
g21635, g21677, g21695, g21707, g21708, g21780, g21781, g21878, g21900, g21904, g21914, g21936, g21938, g21961, g21996, g22006, g22013, g22055, g2208, g2212, g22131, g22137, g22140, g22219, g22260,
g22295, g22365, g22411, g22416, g22430, g22451, g22453, g22486, g2250, g22503, g22568, g22569, g22611, g22673, g22674, g22694, g22705, g22731, g22766, g22780, g22805, g22819, g22846, g22857, g22875,
g22896, g22905, g22965, g22984, g22996, g23, g23002, g23017, g23029, g23032, g23048, g23067, g2310, g23101, g23104, g23128, g2322, g23231, g23364, g23368, g23440, g23441, g23460, g23470, g23472,
g2351, g23550, g23587, g23589, g2359, g23605, g23664, g2367, g23670, g23683, g23751, g23755, g23796, g23810, g23821, g23855, g23856, g23872, g23874, g23893, g23904, g23916, g23943, g23950, g23981,
g23999, g24044, g24072, g24105, g24208, g24234, g2425, g24278, g24373, g24439, g24459, g24494, g24513, g24531, g24532, g2456, g24617, g24651, g24705, g24711, g24731, g24739, g24762, g24778, g24780,
g24846, g24872, g24916, g24920, g24939, g24977, g24983, g25019, g25024, g25030, g25138, g25200, g25224, g25231, g25266, g25338, g25345, g25351, g25366, g25376, g25382, g25425, g2544, g25585, g25607,
g25608, g25609, g25625, g25629, g25630, g25744, g25748, g2580, g25832, g25837, g25842, g25876, g25934, g25954, g26006, g26007, g26034, g26056, g26063, g26171, g26189, g26203, g26206, g26230, g26234,
g26241, g26283, g26296, g26300, g26308, g26361, g26363, g264, g26405, g26433, g26452, g26467, g26512, g26513, g26593, g26595, g26643, g26709, g26742, g2685, g26870, g26893, g27025, g27045, g27097,
g27116, g27137, g27146, g27229, g2726, g27305, g27306, g27311, g27356, g27366, g27368, g27369, g27410, g27476, g27493, g27518, g27520, g27546, g27604, g27614, g27672, g27704, g27736, g27810, g27867,
g27869, g27879, g27892, g27934, g27967, g27992, g28036, g28095, g28104, g28122, g28125, g28146, g28154, g28155, g28176, g28181, g28208, g2823, g28244, g28264, g28409, g28422, g28502, g2851, g28515,
g28561, g28597, g28605, g28683, g28695, g28724, g28765, g28778, g28863, g28896, g2895, g2896, g28983, g290, g29061, g29135, g2914, g29159, g29231, g29235, g29255, g29372, g29386, g29396, g29414,
g29522, g29616, g29621, g29632, g29633, g29637, g2964, g29679, g29725, g29731, g29732, g29738, g29742, g29821, g29831, g29949, g29951, g29985, g30007, g30020, g30033, g30058, g301, g30109, g30169,
g30171, g30198, g30223, g30240, g30262, g3028, g30289, g30314, g30344, g30348, g30356, g30359, g30425, g30464, g30474, g30514, g30544, g30587, g30599, g30621, g30640, g307, g30731, g30792, g30803,
g30859, g30908, g30909, g30950, g30979, g30996, g31015, g31048, g31049, g31070, g31098, g31116, g3114, g31208, g31210, g31286, g31311, g31341, g3139, g31466, g31564, g31624, g31627, g31628, g3170,
g3172, g31741, g3175, g31750, g31756, g31797, g31838, g31854, g31881, g31986, g32019, g32062, g32108, g32155, g3220, g32229, g32268, g32293, g32298, g32344, g32373, g3245, g32459, g3246, g32472,
g32513, g326, g3264, g32694, g32714, g32715, g32716, g32739, g32760, g32799, g32814, g3286, g32898, g32928, g32953, g330, g33084, g33090, g33099, g33196, g33203, g33223, g33247, g33248, g33310,
g33333, g33339, g3336, g33409, g33497, g33523, g33559, g33593, g33661, g33686, g3372, g33788, g33794, g33809, g33936, g33957, g33963, g33972, g34000, g34010, g34017, g34020, g34022, g34050, g3406,
g34099, g34102, g34210, g34223, g34243, g34353, g34501, g34516, g34567, g34616, g34663, g34785, g34799, g34817, g34834, g34836, g34895, g34903, g34906, g34923, g34932, g34940, g34946, g34960, g34984,
g35021, g35065, g35117, g35158, g35223, g35353, g35358, g35403, g35420, g35441, g35453, g35503, g35508, g35510, g35511, g35624, g35658, g35682, g35703, g35711, g35776, g35808, g35912, g35914, g35919,
g35929, g35945, g35960, g35961, g35998, g36015, g36096, g36174, g36181, g36250, g36276, g36296, g3630, g36363, g36497, g36521, g36553, g36609, g36625, g36677, g36700, g36710, g36727, g36744, g36786,
g36831, g36841, g36880, g36935, g36944, g36958, g37008, g37047, g37085, g37115, g37144, g37238, g37241, g37243, g37246, g37247, g37277, g37283, g37312, g37378, g37401, g3745, g37489, g37519, g37534,
g37564, g37584, g37595, g37610, g37663, g37677, g37687, g37699, g3770, g37774, g37852, g37859, g37910, g37911, g37921, g37956, g37970, g37975, g380, g3804, g38051, g38083, g38090, g38115, g38135,
g38140, g38192, g38205, g38277, g3833, g38336, g38363, g38365, g38394, g38501, g38524, g38579, g38689, g38749, g38757, g38763, g38774, g38775, g38784, g38817, g38818, g38825, g38870, g38880, g38937,
g38951, g38952, g3902, g39032, g39044, g39107, g39132, g39137, g39205, g39219, g39239, g39271, g39294, g39308, g39329, g39390, g394, g39422, g39430, g39432, g39457, g39468, g39507, g39546, g39601,
g39606, g39607, g3966, g39664, g39678, g39720, g39788, g39820, g39857, g39873, g39941, g39966, g4001, g40013, g4012, g40172, g40194, g40238, g40302, g4032, g40327, g40390, g40396, g40406, g40427,
g4044, g40452, g40455, g40541, g40556, g40571, g40578, g40738, g40762, g40772, g40804, g40844, g40929, g40931, g41, g41002, g41016, g41031, g41054, g41110, g41114, g41117, g41149, g41214, g41222,
g41229, g4124, g4126, g41265, g41279, g41280, g41314, g41378, g41390, g41496, g4151, g41531, g41561, g41573, g41617, g41636, g41722, g41735, g41756, g41793, g41797, g41823, g41834, g41851, g41856,
g41891, g4191, g41930, g41933, g41950, g41975, g41979, g41981, g41983, g41989, g42000, g42013, g42025, g42067, g421, g42109, g42146, g42174, g42190, g42202, g4223, g42275, g42276, g42298, g42321,
g42353, g42357, g42391, g42422, g42488, g42489, g42498, g42569, g4260, g42604, g42660, g42677, g42702, g42728, g42783, g428, g42848, g42869, g42876, g42877, g42934, g43011, g43018, g43038, g43039,
g43123, g43164, g43193, g43212, g43225, g43270, g43277, g43326, g43332, g43376, g4338, g43405, g43410, g43459, g43476, g43480, g43622, g43630, g43648, g4368, g43722, g43723, g43836, g43889, g43983,
g44005, g44008, g44055, g44067, g44083, g44175, g44206, g44240, g44247, g44274, g44365, g44371, g44401, g44408, g44412, g44413, g4461, g44615, g44635, g44639, g44660, g44692, g44700, g44722, g44780,
g44836, g4486, g44895, g44904, g44912, g44920, g44933, g45005, g45024, g45148, g45189, g45194, g4520, g45226, g45244, g45264, g45310, g45394, g45611, g45637, g45651, g45724, g45740, g45796, g4581,
g45825, g4585, g4587, g45880, g4590, g45906, g45975, g45995, g46029, g46041, g46181, g46205, g46300, g46328, g46379, g46432, g46495, g46514, g46529, g46561, g46579, g46621, g46650, g46688, g46722,
g46769, g46838, g46853, g46865, g46866, g46926, g46973, g46991, g47047, g47060, g47089, g4712, g47124, g47133, g47177, g47181, g47195, g472, g47254, g47262, g47282, g47337, g47388, g47389, g47390,
g47397, g4742, g47496, g4750, g47510, g47523, g47532, g47544, g47568, g47668, g4773, g47735, g47742, g47755, g47757, g47766, g47770, g47781, g47818, g47826, g4787, g47898, g47913, g47972, g47980,
g48077, g48092, g48160, g48206, g48250, g4826, g48260, g48311, g48317, g48462, g4847, g48583, g48595, g48619, g48648, g48649, g48672, g48698, g48715, g48716, g48771, g48847, g48852, g49017, g49018,
g49034, g49077, g49114, g4913, g49143, g49153, g49154, g49241, g49298, g49333, g49348, g49379, g49413, g49427, g49545, g49708, g49716, g49768, g49775, g49780, g49783, g49785, g49787, g49790, g49833,
g49834, g4984, g49893, g49900, g49927, g49930, g49958, g50083, g50107, g50173, g50320, g50325, g50326, g5037, g50460, g50474, g50494, g50540, g50602, g50604, g50668, g50676, g50713, g50736, g50737,
g50748, g50752, g50806, g50885, g50898, g50900, g51027, g51058, g51067, g51085, g51086, g51089, g51099, g51106, g5115, g51177, g51215, g51285, g51344, g51369, g51389, g51410, g51420, g51461, g51512,
g51645, g51648, g51649, g51696, g51859, g51860, g51861, g51871, g51881, g51885, g51926, g51935, g52054, g52203, g52223, g52262, g52263, g52301, g52312, g52366, g52438, g52440, g52457, g52465, g52550,
g52567, g5257, g52571, g52617, g52654, g52688, g52768, g52770, g52773, g52775, g5278, g52791, g52801, g52802, g52841, g52852, g52956, g52992, g52995, g53030, g53065, g53080, g531, g53123, g53133,
g53156, g53159, g53162, g53182, g5321, g53243, g53264, g53296, g53370, g53458, g53484, g53494, g53505, g53542, g53600, g53605, g53611, g53638, g53702, g5371, g5372, g53721, g53736, g53799, g53866,
g53876, g53909, g53924, g54063, g54072, g54117, g54169, g54192, g54202, g54253, g54287, g5432, g54324, g54360, g5443, g54456, g5449, g54501, g5459, g54625, g54665, g5474, g54774, g54793, g54794,
g54814, g54838, g54875, g5488, g54899, g54937, g54945, g54964, g54975, g55070, g55087, g551, g55102, g55122, g55146, g55173, g55243, g5525, g55254, g5526, g55291, g55295, g55305, g55323, g55349,
g55351, g55390, g55448, g55466, g55559, g55591, g55643, g55667, g5576, g55811, g55830, g55895, g55900, g55928, g55973, g55991, g56009, g56060, g56062, g56111, g56161, g56182, g56202, g56219, g56239,
g56253, g56282, g56286, g56293, g56300, g5631, g5632, g5633, g56356, g5639, g56418, g56440, g5646, g56490, g565, g56504, g5652, g56527, g56568, g56619, g56721, g56732, g56740, g56791, g56798,
g56820, g56896, g56915, g57126, g57140, g57143, g57198, g57199, g57201, g57216, g57227, g57234, g57257, g57387, g57438, g57503, g5752, g57541, g57547, g57564, g57578, g57717, g57720, g57800, g57930,
g57937, g57940, g58042, g58062, g58102, g58130, g58164, g58166, g58172, g58196, g58216, g58221, g58248, g58318, g58396, g58441, g58475, g58507, g58522, g58558, g58618, g58623, g58652, g5867, g58674,
g58698, g58774, g58775, g58803, g58873, g58885, g58894, g589, g58911, g58912, g58916, g5898, g58984, g59088, g59089, g5911, g59125, g59142, g59143, g59151, g59160, g59166, g59185, g59200, g59247,
g59273, g5928, g59308, g59309, g59335, g59344, g59354, g59469, g59471, g59478, g59481, g59484, g59505, g59540, g59547, g59555, g59556, g59557, g59619, g59667, g59710, g59725, g5973, g59736, g59790,
g59797, g59801, g59866, g59993, g6003, g6004, g6010, g60112, g60143, g60162, g60180, g60184, g60236, g60241, g60312, g60357, g60388, g60527, g60531, g60532, g60556, g60565, g60721, g60743, g60767,
g60770, g6078, g60786, g6082, g60868, g60914, g60997, g61, g61007, g61017, g61023, g61033, g61053, g61179, g61207, g61331, g61343, g6135, g61356, g61383, g61396, g61418, g6144, g61478, g61504,
g61521, g6154, g6156, g61585, g61619, g61653, g61683, g61728, g61786, g61795, g61809, g61839, g61847, g61864, g61906, g61973, g61975, g61994, g62005, g62075, g62174, g62234, g62235, g62283, g62284,
g62292, g6238, g62414, g62451, g62452, g62503, g62504, g62505, g62518, g6252, g62578, g62593, g6260, g62654, g62660, g62712, g62745, g62780, g6287, g6289, g62897, g62916, g6303, g63166, g63211,
g63212, g63218, g63222, g63236, g63286, g63331, g63369, g6337, g63399, g63401, g63402, g63473, g63474, g63572, g63574, g63662, g63716, g63766, g63787, g63852, g63858, g63860, g63876, g6391, g6397,
g6400, g64030, g6405, g64082, g64087, g64206, g64246, g64252, g64385, g64493, g64494, g64498, g64507, g64508, g64515, g64552, g64559, g64645, g64681, g64687, g64695, g64702, g64713, g64756, g64766,
g64854, g64864, g64939, g64954, g65022, g65043, g65104, g6513, g65159, g65162, g65217, g65264, g65271, g65282, g65319, g6532, g65322, g65371, g65381, g65430, g65434, g65471, g6549, g65553, g6557,
g65579, g65592, g6564, g65701, g65734, g65746, g65771, g65843, g65844, g65868, g65919, g65927, g65951, g65960, g66001, g66002, g66010, g6614, g66160, g66165, g66166, g66183, g66185, g66211, g66222,
g66223, g66267, g6646, g66469, g66485, g66539, g66741, g66750, g66828, g66835, g66847, g66897, g6690, g66987, g67022, g67026, g67070, g6708, g67081, g6710, g67117, g67132, g67174, g67216, g67292,
g67362, g67392, g67401, g67433, g6746, g67521, g67540, g67569, g67596, g67631, g6775, g67751, g67792, g67815, g67829, g67833, g6787, g67873, g67878, g67893, g67984, g67985, g68002, g68026, g68049,
g68076, g68107, g68140, g68157, g68160, g68174, g68204, g68206, g68214, g68314, g68349, g6836, g6838, g68384, g68393, g68469, g685, g68541, g68577, g68595, g68652, g68705, g68726, g68729, g68763,
g68783, g68855, g68870, g68876, g68893, g68894, g6894, g68969, g69001, g69043, g69053, g69054, g69058, g69060, g69066, g69080, g69081, g69092, g69150, g69166, g69175, g69212, g6924, g69248, g69265,
g69268, g69288, g69321, g6950, g69541, g69555, g69574, g69577, g69623, g69640, g6967, g69742, g69770, g69795, g69798, g69815, g69863, g69884, g69918, g69924, g69933, g6994, g69944, g69954, g69973,
g70044, g70061, g70134, g70149, g70198, g70224, g70238, g70278, g70279, g70292, g70305, g70321, g70327, g7033, g7036, g7043, g70439, g70465, g70529, g70530, g70576, g70584, g70607, g70628, g70712,
g70720, g70731, g70776, g70825, g70852, g70873, g70973, g70980, g70996, g71013, g71019, g71036, g71057, g71062, g71162, g71166, g71172, g71175, g71194, g71243, g71256, g71259, g71271, g71286, g71307,
g71312, g71348, g71402, g71404, g71428, g71442, g71443, g71465, g71469, g71480, g71502, g71504, g71510, g71512, g71513, g7153, g71565, g71576, g71638, g71646, g71648, g71676, g7170, g71765, g71766,
g71773, g71808, g71859, g71892, g71944, g71959, g71980, g71984, g71995, g72056, g72084, g72108, g72109, g72152, g72153, g72158, g72164, g72169, g72175, g72188, g72250, g72321, g72323, g72334, g72341,
g72362, g72363, g72394, g7240, g72402, g72432, g72442, g72444, g72469, g72506, g7254, g72546, g72547, g72558, g72566, g72597, g72605, g72630, g72647, g72696, g72749, g72780, g72798, g72817, g7282,
g72829, g72838, g72847, g72862, g72865, g72884, g72913, g72946, g72948, g72969, g72992, g73027, g73032, g73124, g7319, g73226, g73235, g73295, g73349, g73381, g73412, g73413, g73491, g73494, g735,
g73503, g73538, g73567, g73570, g73605, g73607, g73717, g73727, g73776, g73804, g73832, g73845, g73856, g73857, g73871, g73872, g73884, g73914, g7392, g73932, g73943, g73950, g73955, g7398, g74071,
g74077, g74078, g74109, g74139, g7414, g74161, g74162, g74170, g74179, g7420, g74208, g74223, g7423, g74240, g74247, g74254, g74260, g74262, g74278, g74293, g74325, g74340, g74352, g74353, g74401,
g74440, g74459, g74460, g74505, g74520, g74541, g74542, g74585, g74604, g74628, g7463, g74631, g74646, g74710, g74748, g74754, g7479, g74803, g74804, g74809, g74811, g74817, g74818, g74825, g74838,
g74840, g74885, g74893, g74898, g7490, g74907, g74916, g7492, g74942, g74944, g74967, g74979, g74980, g74981, g74998, g75015, g75032, g7507, g75080, g75120, g75121, g75141, g75203, g75213, g75235,
g75239, g7524, g75240, g75252, g75254, g75301, g75389, g75390, g75414, g75419, g75425, g75456, g75509, g7551, g75557, g75574, g75575, g75576, g75599, g75613, g75637, g75644, g75648, g75652, g75656,
g75657, g75667, g75680, g75699, g75700, g75701, g75711, g75713, g75733, g75734, g75738, g75766, g75775, g75781, g75785, g75830, g75831, g75848, g75850, g75851, g75853, g75872, g7594, g75965, g75967,
g75968, g75985, g75992, g76, g76009, g76010, g76017, g76018, g76056, g76063, g76093, g76095, g76137, g76158, g76190, g76197, g76208, g76211, g76225, g76234, g76245, g76265, g7627, g76289, g76308,
g76329, g76363, g76371, g76377, g76382, g76387, g76416, g76437, g76493, g76498, g76511, g76523, g76548, g76555, g76569, g76628, g76629, g76643, g76684, g76686, g76704, g76710, g76736, g76758, g7677,
g76789, g76791, g76792, g76802, g76803, g76811, g76818, g76831, g76846, g76850, g76852, g76853, g76866, g76894, g76919, g76926, g76942, g76951, g76965, g76975, g76982, g76983, g76989, g76995, g76996,
g77007, g77017, g77018, g77025, g77030, g77035, g77036, g77037, g77063, g77068, g77073, g77075, g77082, g77094, g77096, g77098, g77099, g7710, g77108, g77114, g77115, g77131, g77164, g77211, g77214,
g77235, g77236, g77243, g77244, g77259, g77268, g77274, g77299, g77344, g77350, g77374, g77375, g77380, g77382, g77388, g77389, g77394, g77395, g77413, g77414, g77415, g77423, g77436, g77437, g77453,
g77454, g77455, g77462, g77489, g77508, g77515, g77516, g77518, g77522, g77523, g77526, g77540, g77549, g77558, g77561, g77577, g77589, g77614, g77635, g77640, g77645, g77646, g77660, g77665, g77691,
g77727, g77740, g77741, g77798, g778, g77822, g77829, g77844, g77855, g77856, g77860, g77897, g77916, g77923, g77928, g77966, g77969, g77979, g77983, g77984, g78000, g78015, g78016, g78053, g78054,
g78063, g78070, g78071, g78076, g78077, g78092, g78111, g78142, g78144, g78148, g78163, g78183, g78192, g78211, g78213, g78215, g78217, g78228, g78243, g78250, g78268, g78283, g78285, g78286, g78287,
g78296, g78314, g78327, g78330, g78338, g78343, g78344, g78351, g78353, g78364, g78366, g78367, g78371, g78386, g78412, g78413, g78414, g78415, g78416, g78449, g78468, g78484, g78493, g78503, g78508,
g78514, g78526, g78536, g78544, g78557, g78574, g78575, g78582, g78583, g78617, g78623, g78630, g78631, g78638, g78641, g78643, g78677, g78703, g78710, g78734, g78738, g78741, g78746, g78756, g78771,
g78773, g78793, g78823, g78824, g78826, g78845, g78849, g78877, g78896, g78916, g78928, g78934, g78963, g78971, g78978, g78979, g7898, g78988, g78993, g78994, g79014, g79028, g79029, g79054, g79058,
g79078, g79085, g79088, g79089, g79091, g79094, g79095, g79102, g79109, g7914, g79151, g79183, g79192, g79193, g79196, g79197, g79199, g79200, g79211, g79223, g79224, g79225, g79232, g79244, g79245,
g79248, g79262, g79263, g79287, g79291, g79292, g79294, g79309, g79310, g79332, g79354, g79355, g79366, g79373, g79409, g79411, g79459, g79461, g79463, g79506, g79531, g79534, g79538, g79543, g79571,
g79588, g79592, g79633, g79641, g79643, g79650, g79664, g79676, g79678, g79680, g79689, g79707, g79714, g79730, g79743, g7975, g79761, g79778, g79779, g79783, g79788, g79797, g79798, g79800, g79805,
g79808, g79825, g79844, g79845, g79849, g79860, g79866, g7987, g79874, g79875, g79876, g79877, g79927, g79937, g79939, g7994, g79940, g79946, g79950, g79952, g79953, g79955, g80003, g80005, g80008,
g80009, g80018, g80026, g80040, g80045, g80049, g80050, g80069, g80070, g80073, g80078, g80085, g80090, g80093, g80095, g801, g80110, g80121, g80124, g80128, g80139, g80142, g80149, g80157, g80160,
g80166, g80169, g80175, g80185, g80192, g80193, g80204, g8022, g80225, g80227, g80232, g80247, g80260, g80264, g80267, g80273, g80274, g80286, g80296, g80305, g80309, g80316, g80321, g80336, g8075,
g8081, g8141, g8172, g8256, g8387, g8406, g8431, g8461, g8518, g8555, g8572, g8606, g8623, g8657, g8676, g8683, g8751, g8793, g8811, g8815, g8836, g8850, g8868, g8878, g8879,
g8903, g8948, g9069, g9085, g9136, g9142, g918, g9182, g9184, g9233, g9266, g9275, g9325, g9364, g9401, g9413, g945, g9452, g9516, g96, g9637, g9642, g9654, g9740, g9749,
g9771, g9774, g9810, g9842, g9872, g9877, g9910, g9915, g992, g9926, maker-scaffold00002-augustus-gene-0.39, maker-scaffold00002-augustus-gene-0.40, maker-scaffold00002-augustus-gene-1.34, maker-scaffold00002-augustus-gene-3.25, maker-scaffold00002-snap-gene-3.26, maker-scaffold00005-snap-gene-2.51, maker-scaffold00010-snap-gene-0.38, maker-scaffold00017-augustus-gene-0.34, maker-scaffold00017-snap-gene-1.65, maker-scaffold00019-snap-gene-2.16, maker-scaffold00024-augustus-gene-1.50, maker-scaffold00024-augustus-gene-1.52, maker-scaffold00024-augustus-gene-2.21, maker-scaffold00025-snap-gene-1.39, maker-scaffold00026-snap-gene-0.32,
maker-scaffold00028-snap-gene-1.55, maker-scaffold00032-augustus-gene-0.16, maker-scaffold00032-snap-gene-1.47, maker-scaffold00041-snap-gene-0.46, maker-scaffold00043-snap-gene-2.13, maker-scaffold00046-augustus-gene-1.28, maker-scaffold00047-augustus-gene-1.33, maker-scaffold00050-augustus-gene-1.58, maker-scaffold00050-snap-gene-0.38, maker-scaffold00050-snap-gene-1.60, maker-scaffold00050-snap-gene-1.61, maker-scaffold00051-augustus-gene-0.23, maker-scaffold00051-snap-gene-1.46, maker-scaffold00054-snap-gene-1.48, maker-scaffold00055-augustus-gene-1.38, maker-scaffold00058-augustus-gene-0.37, maker-scaffold00058-snap-gene-0.45, maker-scaffold00058-snap-gene-1.32, maker-scaffold00058-snap-gene-1.33, maker-scaffold00059-augustus-gene-1.42, maker-scaffold00062-augustus-gene-0.20, maker-scaffold00066-augustus-gene-1.28, maker-scaffold00069-augustus-gene-1.61, maker-scaffold00073-augustus-gene-0.22, maker-scaffold00075-snap-gene-0.39,
maker-scaffold00077-snap-gene-1.32, maker-scaffold00081-snap-gene-1.35, maker-scaffold00082-snap-gene-0.37, maker-scaffold00083-snap-gene-1.43, maker-scaffold00085-augustus-gene-1.41, maker-scaffold00087-augustus-gene-0.43, maker-scaffold00091-augustus-gene-0.40, maker-scaffold00096-snap-gene-1.48, maker-scaffold00110-augustus-gene-1.43, maker-scaffold00111-augustus-gene-0.29, maker-scaffold00111-augustus-gene-1.29, maker-scaffold00123-augustus-gene-1.36, maker-scaffold00124-snap-gene-0.34, maker-scaffold00133-augustus-gene-1.20, maker-scaffold00136-snap-gene-0.36, maker-scaffold00136-snap-gene-1.34, maker-scaffold00143-augustus-gene-0.29, maker-scaffold00146-snap-gene-1.21, maker-scaffold00147-snap-gene-1.33, maker-scaffold00149-snap-gene-0.43, maker-scaffold00152-snap-gene-0.23, maker-scaffold00158-augustus-gene-0.43, maker-scaffold00163-augustus-gene-1.30, maker-scaffold00165-augustus-gene-1.38, maker-scaffold00176-snap-gene-1.27,
maker-scaffold00181-augustus-gene-0.32, maker-scaffold00181-augustus-gene-1.43, maker-scaffold00186-snap-gene-0.41, maker-scaffold00197-augustus-gene-0.25, maker-scaffold00198-augustus-gene-1.25, maker-scaffold00198-snap-gene-1.27, maker-scaffold00206-augustus-gene-1.24, maker-scaffold00206-snap-gene-0.52, maker-scaffold00207-snap-gene-0.26, maker-scaffold00208-snap-gene-0.39, maker-scaffold00209-snap-gene-1.34, maker-scaffold00213-snap-gene-0.44, maker-scaffold00215-augustus-gene-0.33, maker-scaffold00221-snap-gene-0.32, maker-scaffold00222-snap-gene-0.57, maker-scaffold00229-augustus-gene-0.43, maker-scaffold00232-augustus-gene-1.25, maker-scaffold00236-augustus-gene-0.24, maker-scaffold00237-augustus-gene-0.28, maker-scaffold00237-augustus-gene-0.31, maker-scaffold00237-snap-gene-0.41, maker-scaffold00240-augustus-gene-1.25, maker-scaffold00244-augustus-gene-0.37, maker-scaffold00245-augustus-gene-0.23, maker-scaffold00247-augustus-gene-1.19,
maker-scaffold00248-snap-gene-0.30, maker-scaffold00249-augustus-gene-0.27, maker-scaffold00249-augustus-gene-0.31, maker-scaffold00251-augustus-gene-0.36, maker-scaffold00256-augustus-gene-0.32, maker-scaffold00258-augustus-gene-0.42, maker-scaffold00259-snap-gene-0.40, maker-scaffold00261-augustus-gene-0.29, maker-scaffold00263-augustus-gene-0.31, maker-scaffold00268-snap-gene-1.17, maker-scaffold00272-snap-gene-1.20, maker-scaffold00281-snap-gene-1.13, maker-scaffold00285-snap-gene-0.39, maker-scaffold00291-snap-gene-1.13, maker-scaffold00293-augustus-gene-0.34, maker-scaffold00293-snap-gene-0.38, maker-scaffold00297-snap-gene-1.22, maker-scaffold00299-augustus-gene-0.34, maker-scaffold00300-augustus-gene-0.25, maker-scaffold00305-augustus-gene-0.38, maker-scaffold00305-snap-gene-0.41, maker-scaffold00305-snap-gene-0.42, maker-scaffold00306-augustus-gene-0.16, maker-scaffold00306-augustus-gene-1.14, maker-scaffold00307-snap-gene-0.52
